DTMP biosynthesis via salvage pathway in Jannaschia faecimaris

Class: Pyrimidine metabolism. Proteins placed by automatic annotation (unreviewed entries).

Sub-pathway: dTMP from thymine
Step 1 of 2: thymidine phosphorylase (EC 2.4.2.4); pyrimidine-nucleoside phosphorylase (EC 2.4.2.2). Genes: deoA (SAMN05444004_10949, A0A1H3RQA9)
  thymidine + phosphate = 2-deoxy-alpha-D-ribose 1-phosphate + thymine [RHEA:16037]
